A KEGG organism pathway
Organism: Dyella thailandensis (Prokaryotes > Bacteria > other Gammaproteobacteria > Dyella)
Derived from the reference map by orthology, which does not show that the pathway is active here.
Only part of this genome's gene assignments is listed here.

Reaction sequence 1 (genes listed for only part of it):
Step 1: L-Methionine => S-Adenosyl-L-methionine. Orthophosphate + Diphosphate + S-Adenosyl-L-methionine <=> ATP + L-Methionine + H2O (R00177, EC 2.5.1.6). Catalysed by S-adenosylmethionine synthetase: metK (ACQVBX_12080).
Step 2: S-Adenosyl-L-methionine => S-Adenosyl-L-homocysteine. Reaction R04858.
Step 3: S-Adenosyl-L-homocysteine => L-Homocysteine. S-Adenosyl-L-homocysteine + H2O <=> Adenosine + L-Homocysteine (R00192, EC 3.13.2.1). Catalysed by adenosylhomocysteinase: ahcY (ACQVBX_12115).
Step 4: L-Serine + L-Homocysteine => L-Cystathionine. Reaction R01290.

Further reactions:
* S-Adenosyl-L-methionine => S-Adenosylmethioninamine. S-Adenosyl-L-methionine + H+ <=> S-Adenosylmethioninamine + CO2 (R00178, EC 4.1.1.50). Catalysed by S-adenosylmethionine decarboxylase: speD (ACQVBX_12620).

Name of this pathway: Cysteine and methionine metabolism - Dyella thailandensis
KEGG pathway dtd00270
Class: Metabolism > Amino acid metabolism

Cysteine and methionine are sulfur-containing amino acids. Cysteine is synthesized from serine through different pathways in different organism groups. In bacteria and plants, cysteine is converted from serine (via acetylserine) by transfer of hydrogen sulfide. In animals, methionine-derived homocysteine is used as sulfur source and its condensation product with serine (cystathionine) is converted to cysteine. Cysteine is metabolized to pyruvate in multiple routes. Methionine is an essential amino acid, which animals cannot synthesize. In bacteria and plants, methionine is synthesized from aspartate. S-Adenosylmethionine (SAM), synthesized from methionine and ATP, is a methyl group donor in many important transfer reactions including DNA methylation for regulation of gene expression. SAM may also be used to regenerate methionine in the methionine salvage pathway.
